Pyruvate oxidation in Chlorobaculum tepidum TLS

Genome GCF_000006985.1 (Chlorobiota); 4 of 10 orthologous groups present.

- PorA, Pyruvate:ferredoxin oxidoreductase or related 2-oxoacid:ferredoxin oxidoreductase, alpha subunit (COG0674; EC 1.2.7.1): AYT24_RS00825 (WP_010931857.1, 627 aa), AYT24_RS07345 (WP_010933292.1, 1185 aa)
  2 oxidized [2Fe-2S]-[ferredoxin] + pyruvate + CoA = 2 reduced [2Fe-2S]-[ferredoxin] + acetyl-CoA + CO2 + H(+)
- PorB, Pyruvate:ferredoxin oxidoreductase or related 2-oxoacid:ferredoxin oxidoreductase, beta subunit (COG1013; EC 1.2.7.1): AYT24_RS00820 (WP_010931856.1, 342 aa), AYT24_RS07345 (WP_010933292.1, 1185 aa)
  2 oxidized [2Fe-2S]-[ferredoxin] + pyruvate + CoA = 2 reduced [2Fe-2S]-[ferredoxin] + acetyl-CoA + CO2 + H(+)
- PorG, Pyruvate:ferredoxin oxidoreductase or related 2-oxoacid:ferredoxin oxidoreductase, gamma subunit (COG1014; EC 1.2.7.1): AYT24_RS00550 (WP_010931807.1, 196 aa), AYT24_RS00825 (WP_010931857.1, 627 aa), AYT24_RS07345 (WP_010933292.1, 1185 aa)
  2 oxidized [2Fe-2S]-[ferredoxin] + pyruvate + CoA = 2 reduced [2Fe-2S]-[ferredoxin] + acetyl-CoA + CO2 + H(+)
- PorD, Pyruvate:ferredoxin oxidoreductase or related 2-oxoacid:ferredoxin oxidoreductase, delta subunit (COG1144; EC 1.2.7.1): AYT24_RS03970 (WP_010932535.1, 577 aa), AYT24_RS10185 (WP_010933900.1, 577 aa)
  2 oxidized [2Fe-2S]-[ferredoxin] + pyruvate + CoA = 2 reduced [2Fe-2S]-[ferredoxin] + acetyl-CoA + CO2 + H(+)
Not found in this genome: AcoB (COG0022), AceF (COG0508), AcoA (COG1071), PflD (COG1882), AceE (COG2609), PDC1 (COG3961)
